Organism: Rhodoferax koreensis. Proteins placed by automatic annotation (unreviewed entries).

Member: phosphogluconate dehydratase (EC 4.2.1.12). Genes: edd (RD110_13150, A0A1P8JWA4)
  6-phospho-D-gluconate = 2-dehydro-3-deoxy-6-phospho-D-gluconate + H2O [RHEA:17277]

Pathway: Entner-Doudoroff pathway (carbohydrate metabolism) in Rhodoferax koreensis.
